MapMan bin: Lipid metabolism > fatty acid biosynthesis > acetyl-CoA generation > plastidial pyruvate dehydrogenase complex > E1 pyruvate dehydrogenase subcomplex
Species: Miscanthus sinensis
Database: MapMan bin assignment (PLAZA 5.0)
Identifier: 5.1.2.2.1
Parent bin: Lipid metabolism > fatty acid biosynthesis > acetyl-CoA generation > plastidial pyruvate dehydrogenase complex
Child terms with annotated genes: Lipid metabolism > fatty acid biosynthesis > acetyl-CoA generation > plastidial pyruvate dehydrogenase complex > E1 pyruvate dehydrogenase subcomplex > subunit alpha (2); Lipid metabolism > fatty acid biosynthesis > acetyl-CoA generation > plastidial pyruvate dehydrogenase complex > E1 pyruvate dehydrogenase subcomplex > subunit beta (3)

Lipid metabolism > fatty acid biosynthesis > acetyl-CoA generation > plastidial pyruvate dehydrogenase complex > E1 pyruvate dehydrogenase subcomplex > subunit alpha (2):
- Misin11G007400
- Misin12G016500

Lipid metabolism > fatty acid biosynthesis > acetyl-CoA generation > plastidial pyruvate dehydrogenase complex > E1 pyruvate dehydrogenase subcomplex > subunit beta (3):
Misin15G185100, Misin14G165500, Misin01G135100
